Valine, leucine, and isoleucine metabolism in Parabacteroides distasonis ERR2221129
Subsystem of AGORA2 Parabacteroides distasonis ERR2221129, a genome-scale metabolic model of Parabacteroides distasonis ERR2221129, version 2.01. It holds 23 reactions and 13 genes.
Reactions are grouped by the subsystem they have in other AGORA2 strains.

- (R)-2,3-Dihydroxy-3-methylpentanoate + NADP+ <=> (R)-3-Hydroxy-3-methyl-2-oxopentanoate + H+ + NADPH in the cytoplasm. (R)-2,3-Dihydroxy-3-methylpentanoate:NADP+ oxidoreductase (EC 1.1.1.86), encoded by ERR2221129.contigs.RAST.CDS.4368 or ERR2221129.contigs.RAST.CDS.2618.
- (S)-2-Aceto-2-hydroxybutanoate <=> (R)-3-Hydroxy-3-methyl-2-oxopentanoate in the cytoplasm. (S)-2-Aceto-2-hydroxybutanoate isomerase (EC 1.1.1.86, 5.4.99.3), encoded by ERR2221129.contigs.RAST.CDS.4368 or ERR2221129.contigs.RAST.CDS.2618.
- (R)-2,3-Dihydroxy-3-methylbutanoate => 3-methyl-2-oxobutanoate + H2O in the cytoplasm. dihydroxy-acid dehydratase (2,3-dihydroxy-3-methylbutanoate) (EC 4.2.1.9), encoded by ERR2221129.contigs.RAST.CDS.4364 or ERR2221129.contigs.RAST.CDS.3302.
- 3-Carboxy-3-hydroxy-4-methylpentanoate + CoA + H+ <=> 3-methyl-2-oxobutanoate + Acetyl-CoA + H2O in the cytoplasm. 3-methyl-2-oxobutanoate synthase (EC 2.3.3.13, 4.1.3.12), encoded by ERR2221129.contigs.RAST.CDS.4372.
- 2-Oxoglutarate + L-valine <=> 3-methyl-2-oxobutanoate + L-glutamate in the cytoplasm. Valine Transaminase (EC 2.6.1.42, 2.6.1.6), encoded by ERR2221129.contigs.RAST.CDS.858.
- 2-Oxoglutarate + L-isoleucine <=> 3-methyl-2-oxopentanoate + L-glutamate in the cytoplasm. Isoleucine Transaminase (EC 2.6.1.42), encoded by ERR2221129.contigs.RAST.CDS.858.
- 3-methyl-2-oxopentanoate + CoA + NAD+ => 2-methylbutanoyl-CoA(4-) + CO2 + NADH in the cytoplasm. 2-oxoisovalerate dehydrogenase (acylating; 3-methyl-2-oxopentanoate) (EC 1.2.1.25), no gene assigned.
- 2-Oxoglutarate + L-leucine <=> 4-methyl-2-oxopentanoate + L-glutamate in the cytoplasm. Leucine Transaminase (EC 2.6.1.42, 2.6.1.6, 2.6.1.67), encoded by ERR2221129.contigs.RAST.CDS.858.
- 4-methyl-2-oxopentanoate + CoA + NAD+ <=> CO2 + Isovaleryl-CoA + NADH in the cytoplasm. 2-oxoisovalerate dehydrogenase (acylating; 4-methyl-2-oxopentaoate) (EC 1.2.1.25), no gene assigned.
- (R)-2,3-Dihydroxy-3-methylpentanoate => 3-methyl-2-oxopentanoate + H2O in the cytoplasm. Dihydroxy-acid dehydratase (2,3-dihydroxy-3-methylpentanoate) (EC 4.2.1.9), encoded by ERR2221129.contigs.RAST.CDS.4364 or ERR2221129.contigs.RAST.CDS.3302.
- 3-Carboxy-2-hydroxy-4-methylpentanoate + NAD+ <=> 3-Carboxy-4-methyl-2-oxopentanoate + H+ + NADH in the cytoplasm. 3-isopropylmalate dehydrogenase (EC 1.1.1.85), encoded by ERR2221129.contigs.RAST.CDS.4377.
- 3-Carboxy-4-methyl-2-oxopentanoate + H+ => 4-methyl-2-oxopentanoate + CO2 in the cytoplasm. 2-Oxo-4-methyl-3-carboxypentanoate decarboxylation (EC 1.1.1.85), no gene assigned.
- 3-Carboxy-2-hydroxy-4-methylpentanoate <=> 2-Isopropylmaleate + H2O in the cytoplasm. 3-isopropylmalate dehydratase (EC 4.2.1.33), encoded by ERR2221129.contigs.RAST.CDS.4374 or ERR2221129.contigs.RAST.CDS.4373 or (ERR2221129.contigs.RAST.CDS.4374 and ERR2221129.contigs.RAST.CDS.4373).
- 2-Isopropylmaleate + H2O <=> 3-Carboxy-3-hydroxy-4-methylpentanoate in the cytoplasm. 2-isopropylmalate hydratase (EC 4.2.1.33), encoded by ERR2221129.contigs.RAST.CDS.4374 or ERR2221129.contigs.RAST.CDS.4373 or (ERR2221129.contigs.RAST.CDS.4373 and ERR2221129.contigs.RAST.CDS.4374).
- (R)-2,3-Dihydroxy-3-methylbutanoate + NADP+ <=> (S)-2-Acetolactate + H+ + NADPH in the cytoplasm. ketol-acid reductoisomerase (2,3-dihydroxy-3-methylbutanoate) (EC 1.1.1.86), encoded by ERR2221129.contigs.RAST.CDS.4368 or ERR2221129.contigs.RAST.CDS.2618.
- (S)-2-Acetolactate + Thiamine diphosphate <=> Hydroxy ethyl Thiamin diphosphate + Pyruvate in the cytoplasm. 2-Acetolactate pyruvate-lyase (carboxylating) (EC 2.2.1.6), encoded by ERR2221129.contigs.RAST.CDS.4365 and ERR2221129.contigs.RAST.CDS.4366.
- 2-Oxobutanoate + Hydroxy ethyl Thiamin diphosphate <=> (S)-2-Aceto-2-hydroxybutanoate + Thiamine diphosphate in the cytoplasm. (S)-2-Aceto-2-hydroxybutanoate pyruvate-lyase (carboxylating) (EC 2.2.1.6), encoded by ERR2221129.contigs.RAST.CDS.4365 and ERR2221129.contigs.RAST.CDS.4366.
- H+ + Pyruvate + Thiamine diphosphate => CO2 + Hydroxy ethyl Thiamin diphosphate in the cytoplasm. pyruvatethiamin diphosphate acetaldehydetransferase (EC 2.2.1.6), encoded by ERR2221129.contigs.RAST.CDS.4366 and ERR2221129.contigs.RAST.CDS.4365.
- (S)-2-Acetolactate <=> 2-Oxo-3-hydroxyisovalerate in the cytoplasm. (S)-2-Acetolactate isomerase (EC 5.4.99.3, 1.1.1.86), encoded by ERR2221129.contigs.RAST.CDS.2618 or ERR2221129.contigs.RAST.CDS.4368.
- (R)-2,3-Dihydroxy-3-methylbutanoate + NADP+ <=> 2-Oxo-3-hydroxyisovalerate + H+ + NADPH in the cytoplasm. ketol-acid reductoisomerase (2,3-dihydroxy-3-methylbutanoate) (EC 1.1.1.86), encoded by ERR2221129.contigs.RAST.CDS.4368 or ERR2221129.contigs.RAST.CDS.2618.
- 2 H2O + 3 L-leucine => CO2 + 2 Isocaproate + Isovalerate, 3-Methylbutanoate + 3 Ammonium in the cytoplasm. Leucine oxidation by gut bacteria, no gene assigned.
- H+ + (S)-methylmalonyl-CoA(5-) => CO2 + Propanoyl-CoA in the cytoplasm. Methylmalonyl Coenzyme A Decarboxylase (EC 4.1.1.9), encoded by ERR2221129.contigs.RAST.CDS.3290 or ERR2221129.contigs.RAST.CDS.3293.
- 4 H2O + 5 L-valine => CO2 + H+ + 6 Isobutyrate, 2-Methylpropanoate + 5 Ammonium in the cytoplasm. Valine oxidation by gut bacteria, no gene assigned.

Genes: ERR2221129.contigs.RAST.CDS.4368, ERR2221129.contigs.RAST.CDS.2618, ERR2221129.contigs.RAST.CDS.4372, ERR2221129.contigs.RAST.CDS.4365, ERR2221129.contigs.RAST.CDS.4366, ERR2221129.contigs.RAST.CDS.4364, ERR2221129.contigs.RAST.CDS.3302, ERR2221129.contigs.RAST.CDS.858, ERR2221129.contigs.RAST.CDS.4377, ERR2221129.contigs.RAST.CDS.4374, ERR2221129.contigs.RAST.CDS.4373, ERR2221129.contigs.RAST.CDS.3290, ERR2221129.contigs.RAST.CDS.3293